Organism: Aspergillus aculeatus ATCC 16872. Proteins placed by automatic annotation (unreviewed entries).

Sub-pathway: N-acetyl-alpha-D-glucosamine 1-phosphate from alpha-D-glucosamine 6-phosphate (route I)
Step 1 of 2: glucosamine-phosphate N-acetyltransferase (EC 2.3.1.4). Genes: ASPACDRAFT_24627 (A0A1L9X0K3), ASPACDRAFT_1851575 (A0A1L9X824)
  D-glucosamine 6-phosphate + acetyl-CoA = N-acetyl-D-glucosamine 6-phosphate + CoA + H(+) [RHEA:10292]
Step 2 of 2: phosphoacetylglucosamine mutase (EC 5.4.2.3). Genes: ASPACDRAFT_75976 (A0A1L9X317)
  N-acetyl-alpha-D-glucosamine 1-phosphate = N-acetyl-D-glucosamine 6-phosphate [RHEA:23804]

Sub-pathway: alpha-D-glucosamine 6-phosphate from D-fructose 6-phosphate
Step 1 of 1: glutamine--fructose-6-phosphate transaminase (isomerizing) (EC 2.6.1.16). Genes: ASPACDRAFT_119121 (A0A1L9WWJ9)
  D-fructose 6-phosphate + L-glutamine = D-glucosamine 6-phosphate + L-glutamate [RHEA:13237]

Not placed at a step:
Other members. Genes: ASPACDRAFT_1851867 (A0A1L9X914)

Pathway: UDP-N-acetyl-alpha-D-glucosamine biosynthesis (nucleotide-sugar biosynthesis) in Aspergillus aculeatus ATCC 16872.
